# Protein homeostasis > proteolysis > threonine-type peptidase activities > T3-class gamma-glutamyl transpeptidase (GGT)

Organism: Trifolium pratense
Source: MapMan bin assignment (PLAZA 5.0)

Genes assigned to this bin (3):
- TPR.G21072
- TPR.G31701
- TPR.G38987

Identifier: 19.4.4.1
Parent bin: Protein homeostasis > proteolysis > threonine-type peptidase activities
